One subsystem of Gut microbiome atlas model msp_1994, a genome-scale metabolic model of unclassified Prevotella (metagenomic species pangenome msp_1994): 4 reactions.
The model file names no subsystems; reactions are grouped by the subsystem or pathway that their identifiers have in BiGG, VMH, KEGG or MetaCyc, so a group may be only a fragment of its pathway.

- NAD + Glycine + Tetrahydrofolate <-> NADH + CO2 + NH3 + 5-10-Methylenetetrahydrofolate in the cytosol. glycine synthase (EC 2.1.2.10), no gene assigned.
- H2O + NAD + Glycolaldehyde -> NADH + 2 H+ + Glycolate in the cytosol. glycolaldehyde:NAD+ oxidoreductase (EC 1.2.1.21), no gene assigned.
- O2 + Glycolate -> H2O2 + Glyoxalate in the cytosol. (S)-2-Hydroxy-acid:oxygen 2-oxidoreductase (EC 1.1.3.15), no gene assigned.
- H2O + 2-Phosphoglycolate -> Phosphate + H+ + Glycolate in the cytosol. 2-Phosphoglycolate phosphohydrolase (EC 3.1.3.18), no gene assigned.

Subsystem: Glyoxylate and dicarboxylate metabolism